Cell wall organisation > cellulose > cellulose synthase complex (CSC) > CSC components
Solanum tuberosum, MapMan bin assignment (PLAZA 5.0)

Identifier: 21.1.1.1
Parent bin: Cell wall organisation > cellulose > cellulose synthase complex (CSC)
Child terms with annotated genes: Cell wall organisation > cellulose > cellulose synthase complex (CSC) > CSC components > cellulose synthase (CesA) (9); Cell wall organisation > cellulose > cellulose synthase complex (CSC) > CSC components > class-A endo-1,4-beta-glucanase (KOR) (3)

Cell wall organisation > cellulose > cellulose synthase complex (CSC) > CSC components > cellulose synthase (CesA) (9):
LOC102577470, LOC102577573, LOC102577812, LOC102578178, LOC102591463, PGSC0003DMG400003822, PGSC0003DMG400009481, PGSC0003DMG400028426, STCESA3

Cell wall organisation > cellulose > cellulose synthase complex (CSC) > CSC components > class-A endo-1,4-beta-glucanase (KOR) (3):
- LOC102580651 (endoglucanase 25-like)
- LOC102596032 (endoglucanase 25-like)
- LOC102598742 (endoglucanase 12)
